D-ribose degradation in Clostridium cylindrosporum DSM 605

Class: Carbohydrate metabolism. Proteins placed by automatic annotation (unreviewed entries).

Sub-pathway: D-ribose 5-phosphate from beta-D-ribopyranose
Step 2 of 2: ribokinase (EC 2.7.1.15). Genes: rbsK (CLCY_1c02860, A0A0J8D5F5), rbsK (CLCY_8c00740, A0A0J8DBU4)
  D-ribose + ATP = D-ribose 5-phosphate + ADP + H(+) [RHEA:13697]
